Organism: Helicobacter mustelae 12198. Proteins placed by automatic annotation (unreviewed entries).

Sub-pathway: L-histidine from 5-phospho-alpha-D-ribose 1-diphosphate
Step 1 of 9: ATP phosphoribosyltransferase (EC 2.4.2.17). Genes: hisG (HMU08990, D3UI33)
  1-(5-phospho-beta-D-ribosyl)-ATP + diphosphate = 5-phospho-alpha-D-ribose 1-diphosphate + ATP [RHEA:18473]
Step 3 of 9: phosphoribosyl-AMP cyclohydrolase (EC 3.5.4.19); phosphoribosyl-ATP diphosphatase (EC 3.6.1.31). Genes: hisI (HMU13060, D3UJ85)
  1-(5-phospho-beta-D-ribosyl)-5'-AMP + H2O = 1-(5-phospho-beta-D-ribosyl)-5-[(5-phospho-beta-D-ribosylamino)methylideneamino]imidazole-4-carboxamide [RHEA:20049]
  1-(5-phospho-beta-D-ribosyl)-ATP + H2O = 1-(5-phospho-beta-D-ribosyl)-5'-AMP + diphosphate + H(+) [RHEA:22828]
Step 4 of 9: 1-(5-phosphoribosyl)-5-[(5-phosphoribosylamino)methylideneamino]imidazole-4-carboxamide isomerase (EC 5.3.1.16). Genes: hisA (HMU04440, D3UGT5)
  1-(5-phospho-beta-D-ribosyl)-5-[(5-phospho-beta-D-ribosylamino)methylideneamino]imidazole-4-carboxamide = 5-[(5-phospho-1-deoxy-D-ribulos-1-ylimino)methylamino]-1-(5-phospho-beta-D-ribosyl)imidazole-4-carboxamide [RHEA:15469]
Step 5 of 9: imidazole glycerol-phosphate synthase (EC 4.3.2.10). Genes: hisF (HMU00390, D3UFN2)
  5-[(5-phospho-1-deoxy-D-ribulos-1-ylimino)methylamino]-1-(5-phospho-beta-D-ribosyl)imidazole-4-carboxamide + L-glutamine = D-erythro-1-(imidazol-4-yl)glycerol 3-phosphate + 5-amino-1-(5-phospho-beta-D-ribosyl)imidazole-4-carboxamide + L-glutamate + H(+) [RHEA:24793]
Step 5 of 9: imidazole glycerol-phosphate synthase (EC 4.3.2.10); glutaminase (EC 3.5.1.2). Genes: hisH (HMU09270, D3UI61)
  5-[(5-phospho-1-deoxy-D-ribulos-1-ylimino)methylamino]-1-(5-phospho-beta-D-ribosyl)imidazole-4-carboxamide + L-glutamine = D-erythro-1-(imidazol-4-yl)glycerol 3-phosphate + 5-amino-1-(5-phospho-beta-D-ribosyl)imidazole-4-carboxamide + L-glutamate + H(+) [RHEA:24793]
  L-glutamine + H2O = L-glutamate + NH4(+) [RHEA:15889]
Step 6 of 9: imidazoleglycerol-phosphate dehydratase (EC 4.2.1.19). Genes: hisB (HMU11540, D3UIT4)
  D-erythro-1-(imidazol-4-yl)glycerol 3-phosphate = 3-(imidazol-4-yl)-2-oxopropyl phosphate + H2O [RHEA:11040]
Step 7 of 9: histidinol-phosphate transaminase (EC 2.6.1.9). Genes: hisC (HMU11880, D3UIW8)
  L-histidinol phosphate + 2-oxoglutarate = 3-(imidazol-4-yl)-2-oxopropyl phosphate + L-glutamate [RHEA:23744]
Step 8 of 9: histidinol-phosphatase (EC 3.1.3.15). Genes: HMU11890 (D3UIW9)
  L-histidinol phosphate + H2O = L-histidinol + phosphate [RHEA:14465]
Step 9 of 9: histidinol dehydrogenase (EC 1.1.1.23). Genes: hisD (HMU12680, D3UJ47)
  L-histidinol + 2 NAD(+) + H2O = L-histidine + 2 NADH + 3 H(+) [RHEA:20641]

Pathway: L-histidine biosynthesis (amino-acid biosynthesis) in Helicobacter mustelae 12198.
